D-tagatose 6-phosphate degradation in Franzmannia pantelleriensis

Class: Carbohydrate metabolism. Proteins placed by automatic annotation (unreviewed entries).

Other members. Genes: SAMN05192555_102120 (A0A1G9GES2)
